EMBL GEMs Niveispirillum irakense DSM 11586, a genome-scale metabolic model of Niveispirillum irakense DSM 11586: subsystems with one or two reactions
The model file names no subsystems; reactions are grouped by the subsystem or pathway that their identifiers have in BiGG, VMH, KEGG or MetaCyc, so a group may be only a fragment of its pathway.

Benzoate degradation
1. 3-oxoadipyl-CoA thiolase (3OXCOAT), EC 2.3.1.174
   Coenzyme A + 3-Oxoadipyl-CoA -> Acetyl-CoA + Succinyl-CoA  (cytosol)
   Genes: WP_029014558.1 or WP_029014903.1

Urea cycle and metabolism of amino groups
1. 4-Aminobutyraldehyde:NAD+ oxidoreductase (4ABUTD), EC 1.2.1.3
   4-Aminobutanal + H2O + Nicotinamide adenine dinucleotide phosphate -> 4-Aminobutanoate + 2 H+ + Nicotinamide adenine dinucleotide phosphate - reduced  (cytosol)
   Genes: WP_029012704.1

Carbohydrate Metabolism
1. Acetolactate decarboxylase (ACLDC), EC 4.1.1.5
   (S)-2-Acetolactate + H+ -> CO2 + R Acetoin  (cytosol)

Pyruvate Met
1. Acylphosphatase (2) (ACYP_2), EC 3.6.1.7
   Acetyl phosphate + H2O -> Acetate + H+ + Phosphate  (cytosol)
   Genes: WP_029014726.1

Nucleotide Metabolism
1. Adenylate kinase (Inorganic triphosphate) (ADK2), EC 2.7.4.3
   AMP + Inorganic triphosphate <-> ADP + Diphosphate  (cytosol)
   Genes: WP_029013624.1
2. CTP synthase  NH3 (CTPS1), EC 6.3.4.2
   ATP + Ammonium + UTP -> ADP + CTP + 2 H+ + Phosphate  (cytosol)
   Genes: WP_029014320.1

Coenzymes and prosthetic groups
1. 4 amino 5 hydroxymethyl 2 methylpyrimidine synthetase (AHMMPS_1)
   5-amino-1-(5-phospho-D-ribosyl)imidazole + H2O -> 4-Amino-5-hydroxymethyl-2-methylpyrimidine + Glycolaldehyde + 0.5 O2 + Phosphate  (cytosol)
   Genes: WP_029013714.1

Purine metabolism (De novo)
1. Phosphoribosylaminoimidazole carboxylase  ATP dependent (AIRC1)
   5-amino-1-(5-phospho-D-ribosyl)imidazole + ATP + CO2 + H2O -> 5-amino-1-(5-phospho-D-ribosyl)imidazole-4-carboxylate + ADP + 2 H+ + Phosphate  (cytosol)
   Genes: WP_029014722.1 and WP_035708855.1

TCA cycle
1. Pyruvate dehydrogenase (dihydrolipoamide dehydrogenase) reversible (PDHcr), EC 1.8.1.4
   Nicotinamide adenine dinucleotide + Dihydrolipoamide -> H+ + Nicotinamide adenine dinucleotide - reduced + Lipoamide  (cytosol)
   Genes: WP_029013775.1
2. Oxoglutarate dehydrogenase (lipoamide) (AKGDa), EC 1.2.4.2
   2-Oxoglutarate + H+ + Lipoamide <-> CO2 + S Succinyldihydrolipoamide  (cytosol)
   Genes: WP_029012084.1

Stickland Reaction
1. D-alanine transaminase (ALATA_D), EC 2.6.1.21
   2-Oxoglutarate + D-Alanine <-> D-Glutamate + Pyruvate  (cytosol)
   Genes: WP_029014381.1

Glycerolipid metabolism
1. Alcohol dehydrogenase  glycerol  NADP (ALCD19y), EC 1.1.1.72
   D-Glyceraldehyde + H+ + Nicotinamide adenine dinucleotide phosphate - reduced -> Glycerol + Nicotinamide adenine dinucleotide phosphate  (cytosol)
   Genes: WP_029012844.1
2. D-Glyceraldehyde dehydrogenase (GLYALDDr), EC 1.2.1.3
   D-Glyceraldehyde + H2O + Nicotinamide adenine dinucleotide -> (R)-Glycerate + 2 H+ + Nicotinamide adenine dinucleotide - reduced  (cytosol)
   Genes: WP_029012704.1 or WP_029013530.1

Redox Metabolism
1. Aldehyde dehydrogenase  formaldehyde  NAD (ALDD1), EC 1.2.1.46
   Formaldehyde + H2O + Nicotinamide adenine dinucleotide -> Formate + 2 H+ + Nicotinamide adenine dinucleotide - reduced  (cytosol)
   Genes: WP_029013530.1 or WP_029014578.1

Urea cycle/amino group metabolism
1. Arginase (ARGN), EC 3.5.3.1
   L-Arginine + H2O -> Ornithine + Urea  (cytosol)
   Genes: WP_051329996.1

Glycine, serine and threonine metabolism
1. Betaine-aldehyde dehydrogenase (BETALDHx), EC 1.2.1.8
   Betaine aldehyde + H2O + Nicotinamide adenine dinucleotide -> Glycine betaine + 2 H+ + Nicotinamide adenine dinucleotide - reduced  (cytosol)
   Genes: WP_029013253.1 or WP_029013474.1

Alternate Carbon and Nitrogen source, Amines and Polyamines Metabolism
1. Betaine-aldehyde dehydrogenase (BETALDHy), EC 1.2.1.8
   Betaine aldehyde + H2O + Nicotinamide adenine dinucleotide phosphate -> Glycine betaine + 2 H+ + Nicotinamide adenine dinucleotide phosphate - reduced  (cytosol)
   Genes: WP_029013474.1

Pyrimidine metabolism
1. DCTP deaminase (DCTPD2), EC 3.5.4.13
   CTP + H+ + H2O -> Ammonium + UTP  (cytosol)
   Genes: WP_029014056.1

Pyrimidine catabolism
1. Dihydropyrimidinase (5,6-dihydrouracil) (DHPM1), EC 3.5.2.2
   5,6-dihydrouracil + H2O -> H+ + N-Carbamoyl-beta-alanine  (cytosol)
   Genes: WP_029014939.1
2. B-ureidopropionase (UPPN), EC 3.5.1.6
   2 H+ + H2O + N-Carbamoyl-beta-alanine -> Beta-Alanine + CO2 + Ammonium  (cytosol)
   Genes: WP_029015008.1

Tetrahydrobiopterin
1. 6,7-dihydropteridine reductase (DHPR), EC 1.5.1.34
   H+ + Nicotinamide adenine dinucleotide - reduced + 6,7-Dihydrobiopterin -> Nicotinamide adenine dinucleotide + Tetrahydrobiopterin  (cytosol)
   Genes: WP_029014256.1

Methane metabolism
1. Formate dehydrogenase (FDH), EC 1.2.1.2
   Formate + Nicotinamide adenine dinucleotide -> CO2 + Nicotinamide adenine dinucleotide - reduced  (cytosol)
   Genes: (WP_029012944.1 and WP_084437842.1) or (WP_029012876.1 and WP_029012878.1 and WP_029012881.1 and WP_029012882.1)

Energy Metabolism
1. Quinon:iron(III) oxidoreductase (FERIRDe)
   2 Fe3+ [extracellular space] + Ubiquinol [cytosol] -> 2 Fe2+ [extracellular space] + 2 H+ [extracellular space] + Ubiquinone [cytosol]
2. NAD:FAD oxidoreductase (NADFADOR)
   Flavin adenine dinucleotide reduced + 2 Nicotinamide adenine dinucleotide + Ferredoxin (reduced form 4:2) <-> Flavin adenine dinucleotide oxidized + 2 Nicotinamide adenine dinucleotide - reduced + Ferredoxin (oxidized form 4:2)  (cytosol)
   Genes: WP_029011748.1 and WP_029011749.1

Glycolysis
1. GADktpp, EC 1.1.99.3
   Flavin adenine dinucleotide oxidized [cytosol] + D-Gluconate [periplasm] <-> Flavin adenine dinucleotide reduced [cytosol] + 2-Dehydro-D-gluconate [periplasm]

Galactose metabolism
1. Galactose 1 phosphate uridylyltransferase (GALT), EC 2.7.7.64
   Alpha-D-Galactose 1-phosphate + H+ + UTP <-> Diphosphate + UDPgalactose  (cytosol)

Glucan Metabolism
1. Glucan hydrolysis by beta-1,4- and beta-1,3 glucosidase (GLS)
   3 H2O + Beta-1,3/1,4-glucan (Barley, n=4, Glc beta1->3,4 Glc) -> 4 D-Glucose  (cytosol)
   Genes: WP_029014472.1 or WP_029015202.1
2. Glucan hydrolysis by beta-1,4- and beta-1,3 glucosidase (GLS2)
   5 H2O + Beta-1,3/1,4-glucan (Barley, n=6, Glc beta1->3,4 Glc) -> 6 D-Glucose  (cytosol)
   Genes: WP_029014472.1 or WP_029015202.1

Calvin cycle/Pentose phosphate pathway
1. Glyoxalase I; Ni-dependent (GLYOX_1), EC 4.4.1.5
   (R)-S-Lactoylglutathione <-> Reduced glutathione + Methylglyoxal  (cytosol)
   Genes: WP_029013735.1

Purine metabolism
1. Gnnuc (GNNUC), EC 3.2.2.8
   Guanosine + H2O -> Guanine + D-Ribose  (cytosol)
   Genes: WP_035705318.1

Glutathione metabolism
1. Glutathione peridoxase (GTHPi), EC 1.11.1.9
   2 Reduced glutathione + Hydrogen peroxide -> Oxidized glutathione + 2 H2O  (cytosol)
   Genes: WP_029012953.1 or WP_029014518.1
2. 5-Oxoproline amidohydrolase (ATP-hydrolysing) (ir) (OPAH), EC 3.5.2.9
   ATP + 2 H2O + 5-Oxoproline -> ADP + L-Glutamate + H+ + Phosphate  (cytosol)
   Genes: WP_029011432.1 or WP_035705347.1

Putative Transporters
1. 3-hydroxycinnamic acid transport via proton symport, reversible (HCINNMt2r)
   3-hydroxycinnamic acid [extracellular space] + H+ [extracellular space] <-> 3-hydroxycinnamic acid [cytosol] + H+ [cytosol]
   Genes: WP_029014911.1
2. 3-(3-hydroxyphenyl)propionate transport via proton symport, reversible (HPPPNt2r)
   3-(3-hydroxy-phenyl)propionate [extracellular space] + H+ [extracellular space] <-> 3-(3-hydroxy-phenyl)propionate [cytosol] + H+ [cytosol]
   Genes: WP_029014911.1

Terpenoid backbone biosynthesis
1. Hydroxymethylglutaryl-CoA lyase (HMGL), EC 4.1.3.4
   Hydroxymethylglutaryl CoA -> Acetoacetate + Acetyl-CoA  (cytosol)
   Genes: WP_029013478.1 or WP_029013535.1

Citrate cycle (TCA cycle)
1. Isocitrate dehydrogenase (NAD) (ICDHx), EC 1.1.1.41
   Isocitrate + Nicotinamide adenine dinucleotide <-> 2-Oxoglutarate + CO2 + Nicotinamide adenine dinucleotide - reduced  (cytosol)
   Genes: WP_029014636.1

ICIT transport
1. Isocitrate transport inout via proton symport (ICITt2)
   H+ [extracellular space] + Isocitrate [extracellular space] <-> H+ [cytosol] + Isocitrate [cytosol]
   Genes: WP_084438136.1

Channel-type facilitator
1. Potassium transport out via proton antiport (Kt3r)
   Potassium [cytosol] + H+ [extracellular space] -> H+ [cytosol] + Potassium [extracellular space]
   Genes: WP_029013140.1 or WP_029013142.1 or WP_029013143.1 or WP_029013144.1 or WP_051330158.1 or WP_084437970.1
2. Nitrite transport, extracellular (NARK)
   Nitrite [cytosol] -> Nitrite [extracellular space]
   Genes: WP_051330382.1

Laminarine Metabolism
1. Laminaribiase (LMN2)
   H2O + Laminaribiose -> 2 D-Glucose  (cytosol)
   Genes: WP_029014472.1 or WP_029015202.1

Polyprenyl Metabolism
1. 2C-methyl-D-erythritol 2,4 cyclodiphosphate dehydratase (MECDPDH)
   2-C-methyl-D-erythritol 2,4-cyclodiphosphate + H+ -> 1-hydroxy-2-methyl-2-(E)-butenyl 4-diphosphate + H2O  (cytosol)
   Genes: WP_029012366.1

Inositol phosphate metabolism
1. Myo Inositol 1 phosphate synthase (MI1PS), EC 5.5.1.4
   D-Glucose 6-phosphate -> 1D-myo-Inositol 1-phosphate  (cytosol)
   Genes: WP_051330394.1

1 2 Propanediol Catabolism
1. Methylmalonate-semialdehyde dehydrogenase (propanol) (MMSAD2), EC 1.2.1.87
   Coenzyme A + Nicotinamide adenine dinucleotide + Propanal <-> H+ + Nicotinamide adenine dinucleotide - reduced + Propanoyl-CoA  (cytosol)
   Genes: WP_029013002.1

Inositol Metabolism
1. Methylmalonate-semialdehyde dehydrogenase (malonic semialdehyde) (MMSAD3), EC 1.2.1.27
   Coenzyme A + Malonate semialdehyde + Nicotinamide adenine dinucleotide -> Acetyl-CoA + CO2 + Nicotinamide adenine dinucleotide - reduced  (cytosol)
   Genes: WP_029013002.1

NAD Metabolism
1. Nicotinate-mononucleotide adenylyltransferase (NADS2), EC 6.3.5.1
   ATP + Deamino-NAD+ + L-Glutamine + H2O -> AMP + L-Glutamate + H+ + Nicotinamide adenine dinucleotide + Diphosphate  (cytosol)
   Genes: WP_029014692.1
2. Nicotinamide ribonucleotide phosphohydrolase (NMNHYD), EC 3.1.3.5
   H2O + NMN -> Phosphate + N Ribosylnicotinamide C11H15N2O5  (cytosol)

Other
1. Ammomnium proton dissociation (NH3c)
   H+ + Ammonia <-> Ammonium  (cytosol)
   Genes: none (spontaneous)

Biomass and maintenance functions
1. Nucleoside-triphosphatase (ATP) (NTP1), EC 3.6.4.9
   ATP + H2O -> ADP + H+ + Phosphate  (cytosol)
   Genes: WP_029012451.1 or WP_029014656.1
2. ATP maintenance requirement (ATPM), EC 3.6.1.15, 3.6.1.3, 3.6.1.5
   ATP + H2O -> ADP + H+ + Phosphate  (cytosol)
   Genes: none (spontaneous)

Nitrite metabolism
1. NTRARz
   Nitrate + Reduced thioredoxin -> H2O + Nitrite + Oxidized thioredoxin  (cytosol)
   Genes: WP_029011857.1

Folate biosynthesis
1. PABB, EC 2.6.1.85
   Chorismate + Ammonium -> 4-amino-4-deoxychorismate + H2O  (cytosol)
   Genes: WP_084438289.1

Homogentisate Pathway
1. L-Phenylalanine,tetrahydrobiopterin:oxygen oxidoreductase (4-hydroxylating) Phenylalanine, tyrosine and tryptophan biosynthesis EC:1.14.16.1 (PHETHPTOX)
   O2 + L-Phenylalanine + Tetrahydrobiopterin -> H2O + L-Tyrosine + 6,7-Dihydrobiopterin  (cytosol)
   Genes: WP_051329732.1

Respiration
1. Polyphosphate kinase (PPK2r)
   ATP + Diphosphate -> ADP + Inorganic triphosphate  (cytosol)
   Genes: WP_029012187.1 or WP_084438356.1
2. Polyphosphate kinase (PPKr)
   ATP + Phosphate -> ADP + Diphosphate  (cytosol)
   Genes: WP_029012187.1

Vitamin B6 metabolism
1. Pyridoxine oxidase (PYDXNO), EC 1.4.3.5
   O2 + Pyridoxine -> Hydrogen peroxide + Pyridoxal  (cytosol)
   Genes: WP_029012934.1 or WP_035708002.1

Alternate Carbon source
1. Raffinose hydrolase (RAFHpp), EC 3.2.1.26
   H2O + Raffinose -> D-Fructose + Melibiose  (periplasm)

Secondary transporters
1. D sorbitol transport in via proton symport (SBTt2)
   H+ [extracellular space] + D-Sorbitol [extracellular space] -> H+ [cytosol] + D-Sorbitol [cytosol]
   Genes: WP_051330049.1

Oxidoreduction of electron transfer metabolites
1. Succinyl-coA reductase (NADPH) (SSCOARy), EC 1.2.1.76
   H+ + Nicotinamide adenine dinucleotide phosphate - reduced + Succinyl-CoA <-> Coenzyme A + Nicotinamide adenine dinucleotide phosphate + Succinic semialdehyde  (cytosol)
   Genes: WP_029011994.1

SUCC transport
1. Succinate transport via ABC system (SUCCabc)
   ATP [cytosol] + H2O [cytosol] + Succinate [extracellular space] -> ADP [cytosol] + H+ [cytosol] + Phosphate [cytosol] + Succinate [cytosol]
   Genes: WP_051330609.1

SUC transport
1. Sucrose transport in via ABC transport (SUCRabc)
   ATP [cytosol] + H2O [cytosol] + Sucrose [extracellular space] -> ADP [cytosol] + H+ [cytosol] + Phosphate [cytosol] + Sucrose [cytosol]

Lipopolysaccharide biosynthesis
1. DTDP-4-dehydrorhamnose reductase (TDPDRRr), EC 1.1.1.133
   DTDP-L-rhamnose + Nicotinamide adenine dinucleotide phosphate <-> DTDP-4-dehydro-6-deoxy-L-mannose + H+ + Nicotinamide adenine dinucleotide phosphate - reduced  (cytosol)

Cofactor and Prosthetic Group Metabolism
1. Hydrogen peroxide reductase (thioredoxin) (THIORDXi), EC 1.11.1.16
   Hydrogen peroxide + Reduced thioredoxin -> 2 H2O + Oxidized thioredoxin  (cytosol)
   Genes: (WP_029012757.1 and WP_029013808.1) or (WP_029013808.1 and WP_029013856.1)

Tryptophan metabolism
1. Tryptophan transaminase (TRPTA), EC 2.6.1.27
   2-Oxoglutarate + L-Tryptophan <-> L-Glutamate + Indolepyruvate  (cytosol)
   Genes: WP_029013158.1 or WP_029014652.1 or WP_084437788.1

Aminosugar metabolism
1. UDP-N-acetyl-D-glucosamine 2-epimerase (Hydrolysis) (UAG2EMA), EC 5.1.3.7
   H2O + UDP-N-acetyl-D-glucosamine -> N-Acetyl-D-mannosamine + H+ + UDP  (cytosol)
   Genes: WP_029011927.1

UREA CYCLE
1. Urease (UREA), EC 3.5.1.5
   2 H+ + H2O + Urea -> CO2 + 2 Ammonium  (cytosol)